# Redox homeostasis > ascorbate-based redox regulation > ascorbate metabolism > L-gulose and D-gluconorate biosynthesis pathways > L-gulono-1,4-lactone oxidase (GULLO)

Organism: Vanilla planifolia
Source: MapMan bin assignment (PLAZA 5.0)

Genes assigned to this bin (5):
- HPP92_008144
- HPP92_007313
- HPP92_007323
- HPP92_007324
- HPP92_008143

Identifier: 10.5.6.2.1
Parent bin: Redox homeostasis > ascorbate-based redox regulation > ascorbate metabolism > L-gulose and D-gluconorate biosynthesis pathways
